A KEGG organism pathway
Organism: Natronosporangium hydrolyticum (Prokaryotes > Bacteria > Actinomycetota > Natronosporangium)
Derived from the reference map by orthology, which does not show that the pathway is active here.

[Reaction sequence 1]
1. UDP => dUDP. dUDP + Thioredoxin disulfide + H2O <=> Thioredoxin + UDP (R02018, EC 1.17.4.1). Catalysed by ribonucleoside-diphosphate reductase alpha chain: JQS43_21115; ribonucleoside-diphosphate reductase beta chain: JQS43_21110.
2. dUDP <=> dUTP. ATP + dUDP <=> ADP + dUTP (R02331, EC 2.7.4.6). Catalysed by nucleoside-diphosphate kinase: ndk (JQS43_07095), JQS43_15025.
3. dUTP => dUMP. dUTP + H2O <=> dUMP + Diphosphate (R02100, EC 3.6.1.23). Catalysed by dUTP diphosphatase: dut (JQS43_17260).
4. dUMP => dTMP. dUMP + 5,10-Methylenetetrahydrofolate <=> Dihydrofolate + dTMP (R02101, EC 2.1.1.45). Catalysed by thymidylate synthase: JQS43_15030. Alternatively: 5,10-Methylenetetrahydrofolate + dUMP + NADPH + H+ <=> Tetrahydrofolate + dTMP + NADP+ (R06613, EC 2.1.1.148). Catalysed by thymidylate synthase (FAD): JQS43_17895.
5. dTMP => dTDP. ATP + dTMP <=> ADP + dTDP (R02094, EC 2.7.4.9). Catalysed by dTMP kinase: JQS43_22840.
6. dTDP <=> dTTP. ATP + dTDP <=> ADP + dTTP (R02093, EC 2.7.4.6). Catalysed by nucleoside-diphosphate kinase: ndk, JQS43_15025.

[Reaction sequence 2]
1. UMP <=> UDP. ATP + UMP <=> ADP + UDP (R00158, EC 2.7.4.22). Catalysed by uridylate kinase: JQS43_18165.
2. UDP <=> UTP. ATP + UDP <=> ADP + UTP (R00156, EC 2.7.4.6). Catalysed by nucleoside-diphosphate kinase: ndk, JQS43_15025.
3. UTP => CTP. ATP + UTP + Ammonia <=> ADP + Orthophosphate + CTP (R00571, EC 6.3.4.2). Catalysed by CTP synthase: JQS43_12775. Alternatively: ATP + UTP + L-Glutamine + H2O <=> ADP + Orthophosphate + CTP + L-Glutamate (R00573, EC 6.3.4.2). Catalysed by CTP synthase: JQS43_12775.
4. CTP <=> CDP. ATP + CDP <=> ADP + CTP (R00570, EC 2.7.4.6). Catalysed by nucleoside-diphosphate kinase: ndk, JQS43_15025.

[Reaction sequence 3]
1. ADP => dADP. dADP + Thioredoxin disulfide + H2O <=> Thioredoxin + ADP (R02017, EC 1.17.4.1). Catalysed by ribonucleoside-diphosphate reductase alpha chain: JQS43_21115; ribonucleoside-diphosphate reductase beta chain: JQS43_21110.
2. dADP => dATP. ATP + dADP <=> ADP + dATP (R01137, EC 2.7.4.6). Catalysed by nucleoside-diphosphate kinase: ndk, JQS43_15025.
3. New starting compound: GDP => dGDP. dGDP + Thioredoxin disulfide + H2O <=> GDP + Thioredoxin (R02019, EC 1.17.4.1). Catalysed by ribonucleoside-diphosphate reductase alpha chain: JQS43_21115; ribonucleoside-diphosphate reductase beta chain: JQS43_21110.
4. dGDP => dGTP. ATP + dGDP <=> ADP + dGTP (R01857, EC 2.7.4.6). Catalysed by nucleoside-diphosphate kinase: ndk, JQS43_15025.
5. New starting compound: CDP => dCDP. dCDP + Thioredoxin disulfide + H2O <=> Thioredoxin + CDP (R02024, EC 1.17.4.1). Catalysed by ribonucleoside-diphosphate reductase alpha chain: JQS43_21115; ribonucleoside-diphosphate reductase beta chain: JQS43_21110.
6. dCDP <=> dCTP. ATP + dCDP <=> ADP + dCTP (R02326, EC 2.7.4.6). Catalysed by nucleoside-diphosphate kinase: ndk, JQS43_15025.
7. New starting compound: UDP => dUDP. Reaction R02018 (JQS43_21115, JQS43_21110), as in step 1 of reaction sequence 1.
8. dUDP <=> dUTP. Reaction R02331 (ndk, JQS43_15025), as in step 2 of reaction sequence 1.

[Reaction sequence 4]
1. L-Glutamine => Carbamoyl phosphate. 2 ATP + L-Glutamine + HCO3- + H2O <=> 2 ADP + Orthophosphate + L-Glutamate + Carbamoyl phosphate (R00575, EC 6.3.5.5). Catalysed by carbamoyl-phosphate synthase large subunit: carB (JQS43_12260); carbamoyl-phosphate synthase small subunit: carA (JQS43_12255).
2. Carbamoyl phosphate => N-Carbamoyl-L-aspartate. Carbamoyl phosphate + L-Aspartate <=> Orthophosphate + N-Carbamoyl-L-aspartate (R01397, EC 2.1.3.2). Catalysed by aspartate carbamoyltransferase catalytic subunit: JQS43_12245.
3. N-Carbamoyl-L-aspartate <=> (S)-Dihydroorotate. (S)-Dihydroorotate + H2O <=> N-Carbamoyl-L-aspartate (R01993, EC 3.5.2.3). Catalysed by dihydroorotase: JQS43_12250.
4. (S)-Dihydroorotate <=> Orotate. (S)-Dihydroorotate + Quinone <=> Orotate + Hydroquinone (R01868, EC 1.3.5.2). Catalysed by dihydroorotate dehydrogenase: JQS43_12275.
5. Orotate + 5-Phospho-alpha-D-ribose 1-diphosphate <=> Orotidine 5'-phosphate. Orotidine 5'-phosphate + Diphosphate <=> Orotate + 5-Phospho-alpha-D-ribose 1-diphosphate (R01870, EC 2.4.2.10). Catalysed by orotate phosphoribosyltransferase: JQS43_24800.
6. Orotidine 5'-phosphate => UMP. Orotidine 5'-phosphate <=> UMP + CO2 (R00965, EC 4.1.1.23). Catalysed by orotidine-5'-phosphate decarboxylase: pyrF (JQS43_12290).

[Reaction sequence 5 (genes listed for only part of it)]
1. Uracil <=> 5,6-Dihydrouracil. Reaction R00978 or R00977. No gene is listed for this step.
2. 5,6-Dihydrouracil <=> 3-Ureidopropionate. 5,6-Dihydrouracil + H2O <=> 3-Ureidopropionate (R02269, EC 3.5.2.2). Catalysed by dihydropyrimidinase: JQS43_11995.
3. 3-Ureidopropionate => beta-Alanine. 3-Ureidopropionate + H2O <=> beta-Alanine + CO2 + Ammonia (R00905, EC 3.5.1.6). Catalysed by beta-ureidopropionase / N-carbamoyl-L-amino-acid hydrolase: JQS43_19800.
4. New starting compound: Thymine <=> (R)-5,6-Dihydrothymine. Reaction R01415 or R11026. No gene is listed for this step.
5. (R)-5,6-Dihydrothymine <=> (R)-3-Ureidoisobutyrate. (R)-5,6-Dihydrothymine + H2O <=> (R)-3-Ureidoisobutyrate (R03055, EC 3.5.2.2). Catalysed by dihydropyrimidinase: JQS43_11995.
6. (R)-3-Ureidoisobutyrate => (R)-3-Amino-2-methylpropanoate. (R)-3-Ureidoisobutyrate + H2O <=> (R)-3-Amino-2-methylpropanoate + CO2 + Ammonia (R04666, EC 3.5.1.6). Catalysed by beta-ureidopropionase / N-carbamoyl-L-amino-acid hydrolase: JQS43_19800.

[Further reactions]
* Uracil => UMP. UMP + Diphosphate <=> Uracil + 5-Phospho-alpha-D-ribose 1-diphosphate (R00966, EC 2.4.2.9). Catalysed by uracil phosphoribosyltransferase: upp (JQS43_03780); pyrimidine operon attenuation protein / uracil phosphoribosyltransferase: pyrR (JQS43_12240).
* UMP => Uridine. UMP + H2O <=> Uridine + Orthophosphate (R00963, EC 3.1.3.5). Catalysed by 5'-nucleotidase: JQS43_15740; 5'/3'-nucleotidase: JQS43_13055.
* dUMP => dUDP. ATP + dUMP <=> ADP + dUDP (R02098, EC 2.7.4.9). Catalysed by dTMP kinase: JQS43_22840.
* dUMP => Deoxyuridine. dUMP + H2O <=> Deoxyuridine + Orthophosphate (R02102, EC 3.1.3.5). Catalysed by 5'-nucleotidase: JQS43_15740; 5'/3'-nucleotidase: JQS43_13055.
* Deoxyuridine => dUMP. ATP + Deoxyuridine <=> ADP + dUMP (R02099, EC 2.7.1.21). Catalysed by thymidine kinase: JQS43_08020.
* Deoxyuridine <=> Uracil. Deoxyuridine + Orthophosphate <=> Uracil + 2-Deoxy-D-ribose 1-phosphate (R02484, EC 2.4.2.4). Catalysed by thymidine phosphorylase: JQS43_03705.
* dTMP => Thymidine. dTMP + H2O <=> Thymidine + Orthophosphate (R01569, EC 3.1.3.5). Catalysed by 5'-nucleotidase: JQS43_15740; 5'/3'-nucleotidase: JQS43_13055.
* Thymidine => dTMP. ATP + Thymidine <=> ADP + dTMP (R01567, EC 2.7.1.21). Catalysed by thymidine kinase: JQS43_08020.
* Thymidine <=> Thymine + 2-Deoxy-D-ribose 1-phosphate. Thymidine + Orthophosphate <=> Thymine + 2-Deoxy-D-ribose 1-phosphate (R01570, EC 2.4.2.4). Catalysed by thymidine phosphorylase: JQS43_03705.
* dTTP => dTMP. dTTP + H2O <=> dTMP + Diphosphate (R11323, EC 3.6.1.-). Catalysed by nucleoside triphosphate pyrophosphatase: maf (JQS43_02560).
* UTP => UMP. UTP + H2O <=> UMP + Diphosphate (R00662, EC 3.6.1.-). Catalysed by nucleoside triphosphate pyrophosphatase: maf.
* CTP => CMP. CTP + H2O <=> CMP + Diphosphate (R00515, EC 3.6.1.-). Catalysed by nucleoside triphosphate pyrophosphatase: maf.
* CMP => Cytidine. CMP + H2O <=> Cytidine + Orthophosphate (R00511, EC 3.1.3.5). Catalysed by 5'-nucleotidase: JQS43_15740; 5'/3'-nucleotidase: JQS43_13055.
* CMP <=> CDP. ATP + CMP <=> ADP + CDP (R00512, EC 2.7.4.25). Catalysed by CMP/dCMP kinase: JQS43_12285, JQS43_12815.
* dCMP => Deoxycytidine. dCMP + H2O <=> Deoxycytidine + Orthophosphate (R01664, EC 3.1.3.5). Catalysed by 5'-nucleotidase: JQS43_15740; 5'/3'-nucleotidase: JQS43_13055.
* dCMP <=> dCDP. ATP + dCMP <=> ADP + dCDP (R01665, EC 2.7.4.25). Catalysed by CMP/dCMP kinase: JQS43_12285, JQS43_12815.
* 2'-Deoxy-5-hydroxymethylcytidine-5'-diphosphate => 2'-Deoxy-5-hydroxymethylcytidine-5'-triphosphate. 2'-Deoxy-5-hydroxymethylcytidine-5'-diphosphate + ATP <=> 2'-Deoxy-5-hydroxymethylcytidine-5'-triphosphate + ADP (R00139, EC 2.7.4.6). Catalysed by nucleoside-diphosphate kinase: ndk, JQS43_15025.
* Deoxycytidine => Deoxyuridine. Deoxycytidine + H2O <=> Deoxyuridine + Ammonia (R02485, EC 3.5.4.5). Catalysed by cytidine deaminase: JQS43_03700, JQS43_06055.
* dCTP => dUTP. dCTP + H2O <=> dUTP + Ammonia (R02325, EC 3.5.4.13). Catalysed by dCTP deaminase: JQS43_25450.
* Cytidine => Uridine. Cytidine + H2O <=> Uridine + Ammonia (R01878, EC 3.5.4.5). Catalysed by cytidine deaminase: JQS43_03700, JQS43_06055.
* 3'-UMP => Uridine. 3'-UMP + H2O <=> Uridine + Orthophosphate (R01877, EC 3.1.3.6). Catalysed by 5'/3'-nucleotidase: JQS43_13055.
* 3'-CMP => Cytidine. 3'-CMP + H2O <=> Cytidine + Orthophosphate (R02370, EC 3.1.3.6). Catalysed by 5'/3'-nucleotidase: JQS43_13055.

[Compounds on the reference map, across all species]
UDP; DNA; RNA; CMP; CTP; L-Glutamine; UTP; Urea; beta-Alanine; UMP; Uracil; CDP; 5-Phospho-alpha-D-ribose 1-diphosphate; Carbamoyl phosphate; Thymine; Thymidine; 3-Oxopropanoate; dCMP; Orotate; Uridine; (S)-Dihydroorotate; dTDP; dTMP; dUMP; Cytosine; Malonate; 5,6-Dihydrouracil; N-Carbamoyl-L-aspartate; dCTP; dTTP; dUTP; Cytidine; Deoxyuridine; 2-Deoxy-D-ribose 1-phosphate; dCDP; Barbiturate; Deoxycytidine; 3',5'-Cyclic CMP; 3-Hydroxypropanoate; Orotidine 5'-phosphate; Pseudouridine 5'-phosphate; (R)-3-Amino-2-methylpropanoate; dUDP; 3'-UMP; Carbamate; Pseudouridine; Methylmalonate; 2',3'-Cyclic CMP; 2',3'-Cyclic UMP; 5-Methylcytosine; 3-Ureidopropionate; 5-Hydroxymethyldeoxycytidylate; 5-Methylbarbiturate; 3'-CMP; P1,P4-Bis(5'-uridyl) tetraphosphate; 2'-Deoxy-5-hydroxymethylcytidine-5'-diphosphate; 2'-Deoxy-5-hydroxymethylcytidine-5'-triphosphate; 3-Oxo-3-ureidopropanoate; (Z)-3-Ureidoacrylate peracid; (Z)-3-Peroxyaminoacrylate; Aminoacrylate; Ureidoacrylate; 3-Oxo-3-ureidoisobutyrate; (R)-5,6-Dihydrothymine; (R)-3-Ureidoisobutyrate; 3',5'-Cyclic UMP

This pathway is Pyrimidine metabolism - Natronosporangium hydrolyticum.
KEGG pathway nhy00240
Class: Metabolism > Nucleotide metabolism

[Modules complete in this genome]
* Pyrimidine ribonucleotide biosynthesis, UMP => UDP/UTP,CDP/CTP (M00052)
* Deoxyribonucleotide biosynthesis, ADP/GDP/CDP/UDP => dATP/dGTP/dCTP/dUTP (M00053)
* Pyrimidine deoxyribonucleotide biosynthesis, UDP => dTTP (M00938)

[Related pathways]
* Pentose phosphate pathway; Arginine biosynthesis; Alanine, aspartate and glutamate metabolism; Valine, leucine and isoleucine degradation; beta-Alanine metabolism
